Glycerophospholipid metabolism in Proteus penneri ATCC 35198 (part 1 of 2)
Subsystem of AGORA2 Proteus penneri ATCC 35198, a genome-scale metabolic model of Proteus penneri ATCC 35198, version 2.01. It holds 186 reactions and 42 genes.
Reactions are grouped by the subsystem they have in other AGORA2 strains.

- 3-Hydroxypropanal + H+ + NADH ⇌ Propane-1,3-diol + NAD+ in the cytoplasm. 1,3-propanediol dehydrogenase, reversible (EC 1.1.1.202), encoded by g.1703.peg.3935 or g.1703.peg.3935.
- 14-methyl-hexa-decanoyl-ACP + CoA ⇌ acyl carrier protein + fa12coa,Anteiso-C17:0 CoA Anteisoheptadecanoyl-CoA in the cytoplasm. 14-methyl-hexa-decanoyl-ACP[acyl-carrier-protein] transferase (EC 2.3.1.180), encoded by g.1703.peg.3609.
- 2-methylbutanoyl-CoA(4-) + acyl carrier protein ⇌ 2-methylbutanoyl-ACP,2-methylbutyryl-ACP + CoA in the cytoplasm. 2-methylbutanoyl-CoA[acyl-carrier-protein] transferase (EC 2.3.1.180), encoded by g.1703.peg.3609.
- 12-methyl-tetra-decanoyl-ACP + CoA ⇌ acyl carrier protein + fa4coa,Anteiso-C15:0 CoA Anteisopentadecanoyl-CoA in the cytoplasm. 12-methyl-tetra-decanoyl-ACP[acyl-carrier-protein] transferase (EC 2.3.1.180), encoded by g.1703.peg.3609.
- acyl carrier protein + isobutyryl-CoA(4-) ⇌ 2-methylpropionyl-ACP,isobutyryl-ACP + CoA in the cytoplasm. 2-methylpropionyl-CoA[acyl-carrier-protein] transferase (EC 2.3.1.180), encoded by g.1703.peg.3609.
- 14-methyl-pentadecanoyl-ACP + CoA ⇌ acyl carrier protein + fa6coa,Iso-C16:0 CoA Isohexadecanoyl-CoA in the cytoplasm. 14-methyl-pentadecanoyl-ACP[acyl-carrier-protein] transferase (EC 2.3.1.180), encoded by g.1703.peg.3609.
- 15-methyl-hexa-decanoyl-ACP + CoA ⇌ acyl carrier protein + fa11coa, Iso-C17:0 CoA Isoheptadecanoyl-CoA in the cytoplasm. 15-methyl-hexa-decanoyl-ACP[acyl-carrier-protein] transferase (EC 2.3.1.180), encoded by g.1703.peg.3609.
- 13-methyl-tetra-decanoyl-ACP + CoA ⇌ acyl carrier protein + fa3coa,Iso-C15:0 CoA Isopentadecanoyl-CoA in the cytoplasm. 13-methyl-tetra-decanoyl-ACP[acyl-carrier-protein] transferase (EC 2.3.1.180), encoded by g.1703.peg.3609.
- 12-methyl-tridecanoyl-ACP + CoA ⇌ acyl carrier protein + fa1coa,Iso-C14:0 CoA Isotetradecanoyl-CoA in the cytoplasm. 12-methyl-tridecanoyl-ACP[acyl-carrier-protein] transferase (EC 2.3.1.180), encoded by g.1703.peg.3609.
- acyl carrier protein + Isovaleryl-CoA ⇌ 3-methylbutanoyl-ACP,isovaleryl-ACP + CoA in the cytoplasm. 3-methylbutanoyl-CoA[acyl-carrier-protein] transferase (EC 2.3.1.180), encoded by g.1703.peg.3609.
- CoA + Palmitoyl-ACP (n-C16:0ACP) ⇌ acyl carrier protein + Palmitoyl-CoA (n-C16:0CoA) in the cytoplasm. hexadecanoyl-ACP[acyl-carrier-protein] transferase (EC 2.3.1.180), encoded by g.1703.peg.3609.
- CoA + Octadecanoyl-ACP (n-C18:0ACP) ⇌ acyl carrier protein + Stearoyl-CoA (n-C18:0CoA) in the cytoplasm. stearyl-ACP[acyl-carrier-protein] transferase (EC 2.3.1.180), encoded by g.1703.peg.3609.
- CoA + Myristoyl-ACP (n-C14:0ACP) ⇌ acyl carrier protein + Tetradecanoyl-CoA (n-C14:0CoA) in the cytoplasm. tetradecanoyl-ACP[acyl-carrier-protein] transferase (EC 2.3.1.180), encoded by g.1703.peg.3609.
- 1-tetradecanoyl-sn-glycerol 3-phosphate + Tetradecanoyl-CoA (n-C14:0CoA) → CoA + 1,2-ditetradecanoyl-sn-glycerol 3-phosphate in the cytoplasm. myristoyl-1-acylglycerol-3-phosphate O-acyltransferase (EC 2.3.1.51), encoded by g.1703.peg.141 or g.1703.peg.2065 or g.1703.peg.2163.
- CTP + H+ + 1,2-ditetradecanoyl-sn-glycerol 3-phosphate → CDP-1,2-ditetradecanoylglycerol + Diphosphate in the cytoplasm. CDP-diacylglycerol synthetase (n-C14:0) (EC 2.7.7.41), encoded by g.1703.peg.84 or g.1703.peg.2512 or g.1703.peg.2940.
- CDP-1,2-ditetradecanoylglycerol + Glycerol 3-phosphate → CMP + H+ + Phosphatidylglycerophosphate (ditetradecanoyl, n-C14:0) in the cytoplasm. Phosphatidylglycerol synthase (n-C14:0) (EC 2.7.8.5), encoded by g.1703.peg.4001 or g.1703.peg.883.
- H2O + Phosphatidylglycerophosphate (ditetradecanoyl, n-C14:0) → Phosphatidylglycerol (ditetradecanoyl, n-C14:0) + phosphate in the cytoplasm. phosphatidylglycerol phosphate phosphatase (n-C14:0) (EC 3.1.3.27), encoded by g.1703.peg.3126.
- 2 Phosphatidylglycerol (ditetradecanoyl, n-C14:0) ⇌ cardiolipin (tetratetradecanoyl, n-C14:0) + Glycerol in the cytoplasm. myristoyl-cardiolipin synthase (EC 2.7.8.-), encoded by g.1703.peg.3669.
- 2 Phosphatidylglycerol (dihexadecanoyl, n-C16:0) ⇌ cardiolipin (tetrahexadecanoyl, n-C16:0) + Glycerol in the cytoplasm. palmitoyl-cardiolipin synthase (EC 2.7.8.-), encoded by g.1703.peg.3669.
- 2 Phosphatidylglycerol (dioctadecanoyl, n-C18:0) ⇌ cardiolipin (tetraoctadecanoyl, n-C18:0) + Glycerol in the cytoplasm. stearoyl-cardiolipin synthase (EC 2.7.8.-), encoded by g.1703.peg.3669.
- 2 Phosphatidylglycerol (12-methyl-tetradecanoyl, anteiso-C15) ⇌ cardiolipin (12-methyl-tetradecanoyl, anteiso-C15) + Glycerol in the cytoplasm. anteisopentadecanoyl-cardiolipin synthase (EC 2.7.8.-), encoded by g.1703.peg.3669.
- 2 Phosphatidylglycerol (14-methyl-hexadecanoyl, anteiso-C17) ⇌ cardiolipin (14-methyl-hexadecanoyl, anteiso-C17) + Glycerol in the cytoplasm. anteisoheptadecanoyl-cardiolipin synthase (EC 2.7.8.-), encoded by g.1703.peg.3669.
- 2 Phosphatidylglycerol (12-methyltridecanoyl, iso-C14) ⇌ cardiolipin (12-methyl-tridecanoyl, iso-C14) + Glycerol in the cytoplasm. isotetradecanoyl-cardiolipin synthase (EC 2.7.8.-), encoded by g.1703.peg.3669.
- 2 Phosphatidylglycerol (13-methyltetradecanoyl, iso-C15) ⇌ cardiolipin (13-methyl-tetradecanoyl, iso-C15) + Glycerol in the cytoplasm. isopentadecanoyl-cardiolipin synthase (EC 2.7.8.-), encoded by g.1703.peg.3669.
- 2 Phosphatidylglycerol (14-methylpentadecanoyl, iso-C16) ⇌ cardiolipin (14-methyl-pentadecanoyl, iso-C16) + Glycerol in the cytoplasm. isohexadecanoyl-cardiolipin synthase (EC 2.7.8.-), encoded by g.1703.peg.3669.
- 2 Phosphatidylglycerol (15-methyl-hexadecanoyl, iso-C17) ⇌ cardiolipin (15-methyl-hexadecanoyl, iso-C17) + Glycerol in the cytoplasm. isoheptadecanoyl-cardiolipin synthase (EC 2.7.8.-), encoded by g.1703.peg.3669.
- Glycerol + NAD+ → glycerone + H+ + NADH in the cytoplasm. Glycerol dehydrogenase (EC 1.1.1.6), encoded by g.1703.peg.2460 or g.1703.peg.1776 or g.1703.peg.2337 or g.1703.peg.2337 or g.1703.peg.1776 or g.1703.peg.2460.
- ATP + glycerone → ADP + Dihydroxyacetone phosphate + H+ in the cytoplasm. dihydroxyacetone kinase (EC 2.7.1.29), encoded by g.1703.peg.3985 or g.1703.peg.3439 or g.1703.peg.3011.
- Dihydroxyacetone phosphate + H2O → glycerone + phosphate in the cytoplasm. Alkaline Phosphatase (EC 3.1.3.1), encoded by g.1703.peg.2809 or g.1703.peg.2503 or g.1703.peg.2648.
- Glycerol 3-phosphate + NAD+ ⇌ Dihydroxyacetone phosphate + H+ + NADH in the cytoplasm. Glycerol-3-Phosphate Dehydrogenase (NAD) (EC 1.1.1.94), encoded by g.1703.peg.793 or g.1703.peg.793.
- ATP + Glycerol → ADP + Glycerol 3-phosphate + H+ in the cytoplasm. Glycerol Kinase (EC 2.7.1.30), encoded by g.1703.peg.121 or g.1703.peg.144.
- Dodecanoyl-ACP (n-C12:0ACP) + Glycerol 3-phosphate → 1-acyl-sn-glycerol 3-phosphate(2-) + acyl carrier protein in the cytoplasm. glycerol-3-phosphate acyltransferase (C12:0) (EC 2.3.1.15), encoded by g.1703.peg.2660 or g.1703.peg.2051 or (g.1703.peg.3265 and g.1703.peg.2520).
- 1-acyl-sn-glycerol 3-phosphate(2-) + Dodecanoyl-ACP (n-C12:0ACP) → acyl carrier protein + 1,2-didodecanoyl-sn-glycerol 3-phosphate in the cytoplasm. 1-tetradecanoyl-sn-glycerol 3-phosphate O-acyltransferase (n-C12:0) (EC 2.3.1.51), encoded by g.1703.peg.2065 or g.1703.peg.141 or g.1703.peg.2163.
- CTP + H+ + 1,2-didodecanoyl-sn-glycerol 3-phosphate → CDP-1,2-didodecanoylglycerol + Diphosphate in the cytoplasm. CDP-diacylglycerol synthetase (n-C12:0) (EC 2.7.7.41), encoded by g.1703.peg.84 or g.1703.peg.2512 or g.1703.peg.2940.
- CDP-1,2-didodecanoylglycerol + Glycerol 3-phosphate → CMP + H+ + Phosphatidylglycerophosphate (didodecanoyl, n-C12:0) in the cytoplasm. Phosphatidylglycerol synthase (n-C12:0) (EC 2.7.8.5), encoded by g.1703.peg.883 or g.1703.peg.4001.
- H2O + Phosphatidylglycerophosphate (didodecanoyl, n-C12:0) → Phosphatidylglycerol (didodecanoyl, n-C12:0) + phosphate in the cytoplasm. phosphatidylglycerol phosphate phosphatase (n-C14:0) (EC 3.1.3.27), encoded by g.1703.peg.3126.
- CDP-1,2-didodecanoylglycerol + L-serine → CMP + H+ + phosphatidylserine (didodecanoyl, n-C12:0) in the cytoplasm. Phosphatidylserine syntase (n-C12:0) (EC 2.7.8.8), encoded by g.1703.peg.4622.
- H+ + phosphatidylserine (didodecanoyl, n-C12:0) → CO2 + phosphatidylethanolamine (didodecanoyl, n-C12:0) in the cytoplasm. Phosphatidylserine decarboxylase (n-C12:0) (EC 4.1.1.65), encoded by g.1703.peg.1078 or g.1703.peg.1173 or g.1703.peg.1565.
- 1-acyl-sn-glycerol 3-phosphate(2-) + H2O → laurate + Glycerol 3-phosphate + H+ in the cytoplasm. Lysophospholipase L1 (2-acylglycerophosphotidate, n-C12:0) (EC 3.1.1.5), encoded by g.1703.peg.1018 or g.1703.peg.1345.
- Glycerol 3-phosphate + Myristoyl-ACP (n-C14:0ACP) → 1-tetradecanoyl-sn-glycerol 3-phosphate + acyl carrier protein in the cytoplasm. glycerol-3-phosphate acyltransferase (C14:0) (EC 2.3.1.15), encoded by g.1703.peg.2660 or g.1703.peg.2051 or (g.1703.peg.2520 and g.1703.peg.3265).
- 1-tetradecanoyl-sn-glycerol 3-phosphate + Myristoyl-ACP (n-C14:0ACP) → acyl carrier protein + 1,2-ditetradecanoyl-sn-glycerol 3-phosphate in the cytoplasm. 1-tetradecanoyl-sn-glycerol 3-phosphate O-acyltransferase (n-C14:0) (EC 2.3.1.51), encoded by g.1703.peg.2163 or g.1703.peg.141 or g.1703.peg.2065.
- 1-tetradecanoyl-sn-glycerol 3-phosphate + H2O → Glycerol 3-phosphate + H+ + tetradecanoate (n-C14:0) in the cytoplasm. Lysophospholipase L1 (2-acylglycerophosphotidate, n-C14:0) (EC 3.1.1.5), encoded by g.1703.peg.1018 or g.1703.peg.1345.
- Glycerol 3-phosphate + cis-tetradec-7-enoyl-[acyl-carrier protein] (n-C14:1) → 1-tetradec-7-enoyl-sn-glycerol 3-phosphate + acyl carrier protein in the cytoplasm. glycerol-3-phosphate acyltransferase (C14:1) (EC 2.3.1.15), encoded by g.1703.peg.2660 or g.1703.peg.2051 or (g.1703.peg.3265 and g.1703.peg.2520).
- 1-tetradec-7-enoyl-sn-glycerol 3-phosphate + cis-tetradec-7-enoyl-[acyl-carrier protein] (n-C14:1) → acyl carrier protein + 1,2-ditetradec-7-enoyl-sn-glycerol 3-phosphate in the cytoplasm. 1-tetradec-7-enoyl-sn-glycerol 3-phosphate O-acyltransferase (n-C14:1) (EC 2.3.1.51), encoded by g.1703.peg.2163 or g.1703.peg.2065 or g.1703.peg.141.
- CTP + H+ + 1,2-ditetradec-7-enoyl-sn-glycerol 3-phosphate → CDP-1,2-ditetradec-7-enoylglycerol + Diphosphate in the cytoplasm. CDP-diacylglycerol synthetase (n-C14:1) (EC 2.7.7.41), encoded by g.1703.peg.2512 or g.1703.peg.84 or g.1703.peg.2940.
- CDP-1,2-ditetradec-7-enoylglycerol + Glycerol 3-phosphate → CMP + H+ + Phosphatidylglycerophosphate (ditetradec-7-enoyl, n-C14:1) in the cytoplasm. Phosphatidylglycerol synthase (n-C14:1) (EC 2.7.8.5), encoded by g.1703.peg.883 or g.1703.peg.4001.
- H2O + Phosphatidylglycerophosphate (ditetradec-7-enoyl, n-C14:1) → Phosphatidylglycerol (ditetradec-7-enoyl, n-C14:1) + phosphate in the cytoplasm. phosphatidylglycerol phosphate phosphatase (n-C14:1) (EC 3.1.3.27), encoded by g.1703.peg.3126.
- CDP-1,2-ditetradec-7-enoylglycerol + L-serine → CMP + H+ + phosphatidylserine (ditetradec-7-enoyl, n-C14:1) in the cytoplasm. Phosphatidylserine syntase (n-C14:1) (EC 2.7.8.8), encoded by g.1703.peg.4622.
- H+ + phosphatidylserine (ditetradec-7-enoyl, n-C14:1) → CO2 + phosphatidylethanolamine (ditetradec-7-enoyl, n-C14:1) in the cytoplasm. Phosphatidylserine decarboxylase (n-C14:1) (EC 4.1.1.65), encoded by g.1703.peg.1565 or g.1703.peg.1173 or g.1703.peg.1078.
- 1-tetradec-7-enoyl-sn-glycerol 3-phosphate + H2O → Glycerol 3-phosphate + H+ + tetradecenoate (n-C14:1) in the cytoplasm. Lysophospholipase L1 (2-acylglycerophosphotidate, n-C14:1) (EC 3.1.1.5), encoded by g.1703.peg.1345 or g.1703.peg.1018.
- Glycerol 3-phosphate + Palmitoyl-ACP (n-C16:0ACP) → 1-hexadecanoyl-sn-glycerol 3-phosphate + acyl carrier protein in the cytoplasm. glycerol-3-phosphate acyltransferase (C16:0) (EC 2.3.1.15), encoded by g.1703.peg.2660 or g.1703.peg.2051 or (g.1703.peg.3265 and g.1703.peg.2520).
- 1-hexadecanoyl-sn-glycerol 3-phosphate + Palmitoyl-CoA (n-C16:0CoA) → CoA + 1,2-dihexadecanoyl-sn-glycerol 3-phosphate in the cytoplasm. palmitoyl-1-acylglycerol-3-phosphate O-acyltransferase (EC 2.3.1.51), encoded by g.1703.peg.2163 or g.1703.peg.2065 or g.1703.peg.141.
- CTP + H+ + 1,2-dihexadecanoyl-sn-glycerol 3-phosphate → CDP-1,2-dihexadecanoylglycerol + Diphosphate in the cytoplasm. CDP-diacylglycerol synthetase (n-C16:0) (EC 2.7.7.41), encoded by g.1703.peg.2940 or g.1703.peg.84 or g.1703.peg.2512.
- CDP-1,2-dihexadecanoylglycerol + Glycerol 3-phosphate → CMP + H+ + Phosphatidylglycerophosphate (dihexadecanoyl, n-C16:0) in the cytoplasm. Phosphatidylglycerol synthase (n-C16:0) (EC 2.7.8.5), encoded by g.1703.peg.4001 or g.1703.peg.883.
- H2O + Phosphatidylglycerophosphate (dihexadecanoyl, n-C16:0) → Phosphatidylglycerol (dihexadecanoyl, n-C16:0) + phosphate in the cytoplasm. phosphatidylglycerol phosphate phosphatase (n-C16:0) (EC 3.1.3.27), encoded by g.1703.peg.3126.
- CDP-1,2-dihexadecanoylglycerol + L-serine → CMP + H+ + phosphatidylserine (dihexadecanoyl, n-C16:0) in the cytoplasm. Phosphatidylserine syntase (n-C16:0) (EC 2.7.8.8), encoded by g.1703.peg.4622.
- H+ + phosphatidylserine (dihexadecanoyl, n-C16:0) → CO2 + phosphatidylethanolamine (dihexadecanoyl, n-C16:0) in the cytoplasm. Phosphatidylserine decarboxylase (n-C16:0) (EC 4.1.1.65), encoded by g.1703.peg.1565 or g.1703.peg.1173 or g.1703.peg.1078.
- 1-hexadecanoyl-sn-glycerol 3-phosphate + Palmitoyl-ACP (n-C16:0ACP) → acyl carrier protein + 1,2-dihexadecanoyl-sn-glycerol 3-phosphate in the cytoplasm. 1-hexadecanoyl-sn-glycerol 3-phosphate O-acyltransferase (n-C16:0) (EC 2.3.1.51), encoded by g.1703.peg.2163 or g.1703.peg.2065 or g.1703.peg.141.
- 1-hexadecanoyl-sn-glycerol 3-phosphate + H2O → Glycerol 3-phosphate + H+ + Hexadecanoate (n-C16:0) in the cytoplasm. Lysophospholipase L1 (2-acylglycerophosphotidate, n-C16:0) (EC 3.1.1.5), encoded by g.1703.peg.1345 or g.1703.peg.1018.
- Glycerol 3-phosphate + cis-hexadec-9-enoyl-[acyl-carrier protein] (n-C16:1) → 1-hexadec-9-enoyl-sn-glycerol 3-phosphate + acyl carrier protein in the cytoplasm. glycerol-3-phosphate acyltransferase (C16:1) (EC 2.3.1.15), encoded by g.1703.peg.2660 or g.1703.peg.2051 or (g.1703.peg.3265 and g.1703.peg.2520).
- 1-hexadec-9-enoyl-sn-glycerol 3-phosphate + cis-hexadec-9-enoyl-[acyl-carrier protein] (n-C16:1) → acyl carrier protein + 1,2-dihexadec-9-enoyl-sn-glycerol 3-phosphate in the cytoplasm. 1-hexadec-7-enoyl-sn-glycerol 3-phosphate O-acyltransferase (n-C16:1) (EC 2.3.1.51), encoded by g.1703.peg.2065 or g.1703.peg.141 or g.1703.peg.2163.
- CTP + H+ + 1,2-dihexadec-9-enoyl-sn-glycerol 3-phosphate → CDP-1,2-dihexadec-9-enoylglycerol + Diphosphate in the cytoplasm. CDP-diacylglycerol synthetase (n-C16:1) (EC 2.7.7.41), encoded by g.1703.peg.2512 or g.1703.peg.84 or g.1703.peg.2940.
- CDP-1,2-dihexadec-9-enoylglycerol + Glycerol 3-phosphate → CMP + H+ + Phosphatidylglycerophosphate (dihexadec-9-enoyl, n-C16:1) in the cytoplasm. Phosphatidylglycerol synthase (n-C16:1) (EC 2.7.8.5), encoded by g.1703.peg.4001 or g.1703.peg.883.
- H2O + Phosphatidylglycerophosphate (dihexadec-9-enoyl, n-C16:1) → Phosphatidylglycerol (dihexadec-9-enoyl, n-C16:1) + phosphate in the cytoplasm. phosphatidylglycerol phosphate phosphatase (n-C16:1) (EC 3.1.3.27), encoded by g.1703.peg.3126.
- CDP-1,2-dihexadec-9-enoylglycerol + L-serine → CMP + H+ + phosphatidylserine (dihexadec-9-enoyl, n-C16:1) in the cytoplasm. Phosphatidylserine syntase (n-C16:1) (EC 2.7.8.8), encoded by g.1703.peg.4622.
- H+ + phosphatidylserine (dihexadec-9-enoyl, n-C16:1) → CO2 + phosphatidylethanolamine (dihexadec-9enoyl, n-C16:1) in the cytoplasm. Phosphatidylserine decarboxylase (n-C16:1) (EC 4.1.1.65), encoded by g.1703.peg.1078 or g.1703.peg.1173 or g.1703.peg.1565.
- 1-hexadec-9-enoyl-sn-glycerol 3-phosphate + H2O → Glycerol 3-phosphate + H+ + Hexadecenoate (n-C16:1) in the cytoplasm. Lysophospholipase L1 (2-acylglycerophosphotidate, n-C16:1) (EC 3.1.1.5), encoded by g.1703.peg.1018 or g.1703.peg.1345.
- Glycerol 3-phosphate + Octadecanoyl-ACP (n-C18:0ACP) → 1-octadecanoyl-sn-glycerol 3-phosphate + acyl carrier protein in the cytoplasm. glycerol-3-phosphate acyltransferase (C18:0) (EC 2.3.1.15), encoded by g.1703.peg.2051 or g.1703.peg.2660 or (g.1703.peg.2520 and g.1703.peg.3265).
- 1-octadecanoyl-sn-glycerol 3-phosphate + Stearoyl-CoA (n-C18:0CoA) → CoA + 1,2-dioctadecanoyl-sn-glycerol 3-phosphate in the cytoplasm. stearoyl-1-acylglycerol-3-phosphate O-acyltransferase (EC 2.3.1.51), encoded by g.1703.peg.2163 or g.1703.peg.141 or g.1703.peg.2065.
- CTP + H+ + 1,2-dioctadecanoyl-sn-glycerol 3-phosphate → CDP-1,2-dioctadecanoylglycerol + Diphosphate in the cytoplasm. CDP-diacylglycerol synthetase (n-C18:0) (EC 2.7.7.41), encoded by g.1703.peg.2940 or g.1703.peg.84 or g.1703.peg.2512.
- CDP-1,2-dioctadecanoylglycerol + Glycerol 3-phosphate → CMP + H+ + Phosphatidylglycerophosphate (dioctadecanoyl, n-C18:0) in the cytoplasm. Phosphatidylglycerol synthase (n-C18:0) (EC 2.7.8.5), encoded by g.1703.peg.883 or g.1703.peg.4001.
- H2O + Phosphatidylglycerophosphate (dioctadecanoyl, n-C18:0) → Phosphatidylglycerol (dioctadecanoyl, n-C18:0) + phosphate in the cytoplasm. phosphatidylglycerol phosphate phosphatase (n-C18:0) (EC 3.1.3.27), encoded by g.1703.peg.3126.
- CDP-1,2-dioctadecanoylglycerol + L-serine → CMP + H+ + phosphatidylserine (dioctadecanoyl, n-C18:0) in the cytoplasm. Phosphatidylserine syntase (n-C18:0) (EC 2.7.8.8), encoded by g.1703.peg.4622.
- H+ + phosphatidylserine (dioctadecanoyl, n-C18:0) → CO2 + phosphatidylethanolamine (dioctadecanoyl, n-C18:0) in the cytoplasm. Phosphatidylserine decarboxylase (n-C18:0) (EC 4.1.1.65), encoded by g.1703.peg.1078 or g.1703.peg.1565 or g.1703.peg.1173.
- 1-octadecanoyl-sn-glycerol 3-phosphate + Octadecanoyl-ACP (n-C18:0ACP) → acyl carrier protein + 1,2-dioctadecanoyl-sn-glycerol 3-phosphate in the cytoplasm. 1-octadecanoyl-sn-glycerol 3-phosphate O-acyltransferase (n-C18:0) (EC 2.3.1.51), encoded by g.1703.peg.2163 or g.1703.peg.141 or g.1703.peg.2065.
- 1-octadecanoyl-sn-glycerol 3-phosphate + H2O → Glycerol 3-phosphate + H+ + octadecanoate (n-C18:0) in the cytoplasm. Lysophospholipase L1 (2-acylglycerophosphotidate, n-C18:0) (EC 3.1.1.5), encoded by g.1703.peg.1345 or g.1703.peg.1018.
- Glycerol 3-phosphate + cis-octadec-11-enoyl-[acyl-carrier protein] (n-C18:1) → 1-octadec-11-enoyl-sn-glycerol 3-phosphate + acyl carrier protein in the cytoplasm. glycerol-3-phosphate acyltransferase (C18:1) (EC 2.3.1.15), encoded by g.1703.peg.2660 or g.1703.peg.2051 or (g.1703.peg.3265 and g.1703.peg.2520).
- 1-octadec-11-enoyl-sn-glycerol 3-phosphate + cis-octadec-11-enoyl-[acyl-carrier protein] (n-C18:1) → acyl carrier protein + 1,2-dioctadec-11-enoyl-sn-glycerol 3-phosphate in the cytoplasm. 1-octadec-7-enoyl-sn-glycerol 3-phosphate O-acyltransferase (n-C18:1) (EC 2.3.1.51), encoded by g.1703.peg.141 or g.1703.peg.2065 or g.1703.peg.2163.
- CTP + H+ + 1,2-dioctadec-11-enoyl-sn-glycerol 3-phosphate → CDP-1,2-dioctadec-11-enoylglycerol + Diphosphate in the cytoplasm. CDP-diacylglycerol synthetase (n-C18:1) (EC 2.7.7.41), encoded by g.1703.peg.84 or g.1703.peg.2512 or g.1703.peg.2940.
- CDP-1,2-dioctadec-11-enoylglycerol + Glycerol 3-phosphate → CMP + H+ + Phosphatidylglycerophosphate (dioctadec-11-enoyl, n-C18:1) in the cytoplasm. Phosphatidylglycerol synthase (n-C18:1) (EC 2.7.8.5), encoded by g.1703.peg.883 or g.1703.peg.4001.
- H2O + Phosphatidylglycerophosphate (dioctadec-11-enoyl, n-C18:1) → Phosphatidylglycerol (dioctadec-11-enoyl, n-C18:1) + phosphate in the cytoplasm. phosphatidylglycerol phosphate phosphatase (n-C18:1) (EC 3.1.3.27), encoded by g.1703.peg.3126.
- CDP-1,2-dioctadec-11-enoylglycerol + L-serine → CMP + H+ + phosphatidylserine (dioctadec-11-enoyl, n-C18:1) in the cytoplasm. Phosphatidylserine syntase (n-C18:1) (EC 2.7.8.8), encoded by g.1703.peg.4622.
- H+ + phosphatidylserine (dioctadec-11-enoyl, n-C18:1) → CO2 + phosphatidylethanolamine (dioctadec-11-enoyl, n-C18:1) in the cytoplasm. Phosphatidylserine decarboxylase (n-C18:1) (EC 4.1.1.65), encoded by g.1703.peg.1078 or g.1703.peg.1173 or g.1703.peg.1565.
- 1-octadec-11-enoyl-sn-glycerol 3-phosphate + H2O → Glycerol 3-phosphate + H+ + octadecenoate (n-C18:1) in the cytoplasm. Lysophospholipase L1 (2-acylglycerophosphotidate, n-C18:1) (EC 3.1.1.5), encoded by g.1703.peg.1345 or g.1703.peg.1018.
- fa4coa,Anteiso-C15:0 CoA Anteisopentadecanoyl-CoA + Glycerol 3-phosphate + H+ → 1-anteisopentadecanoyl-sn-glycerol 3-phosphate (12-methyl-tetradecanoyl, anteiso-C15) + CoA in the cytoplasm. anteisopentadecanoyl-glycerol-3-phosphate O-acyltransferase (EC 2.3.1.15), encoded by g.1703.peg.2660 or g.1703.peg.2051 or (g.1703.peg.3265 and g.1703.peg.2520).
- 1-anteisopentadecanoyl-sn-glycerol 3-phosphate (12-methyl-tetradecanoyl, anteiso-C15) + fa4coa,Anteiso-C15:0 CoA Anteisopentadecanoyl-CoA → CoA + H+ + 1,2-dianteisopentadecanoyl-sn-glycerol 3-phosphate (12-methyl-tetradecanoyl, anteiso-C15) in the cytoplasm. anteisopentadecanoyl-1-acylglycerol-3-phosphate O-acyltransferase (EC 2.3.1.51), encoded by g.1703.peg.141 or g.1703.peg.2065 or g.1703.peg.2163.
- CTP + H+ + 1,2-dianteisopentadecanoyl-sn-glycerol 3-phosphate (12-methyl-tetradecanoyl, anteiso-C15) → CDP-1,2-dianteisopentadecanoylglycerol (12-methyl-tetradecanoyl, anteiso-C15) + Diphosphate in the cytoplasm. anteisopentadecanoyl-phosphatidate cytidylyltransferase (EC 2.7.7.41), encoded by g.1703.peg.2512 or g.1703.peg.84 or g.1703.peg.2940.
- CDP-1,2-dianteisopentadecanoylglycerol (12-methyl-tetradecanoyl, anteiso-C15) + Glycerol 3-phosphate → CMP + H+ + Phosphatidylglycerophosphate (12-methyl-tetradecanoyl, anteiso-C15) in the cytoplasm. anteisopentadecanoyl-CDPdiacylglycerolsn-glycerol-3-phosphate 3-phosphatidyltransferase (EC 2.7.8.5), encoded by g.1703.peg.4001 or g.1703.peg.883.
- H2O + Phosphatidylglycerophosphate (12-methyl-tetradecanoyl, anteiso-C15) → Phosphatidylglycerol (12-methyl-tetradecanoyl, anteiso-C15) + phosphate in the cytoplasm. anteisopentadecanoyl-Phosphatidylglycerophosphate phosphohydrolase (EC 3.1.3.27), encoded by g.1703.peg.3126.
- CDP-1,2-dianteisopentadecanoylglycerol (12-methyl-tetradecanoyl, anteiso-C15) + L-serine → CMP + H+ + Phosphatidylserine (12-methyl-tetradecanoyl, anteiso-C15) in the cytoplasm. anteisopentadecanoyl-CDPdiacylglycerol-serine O-phosphatidyltransferase (EC 2.7.8.8), encoded by g.1703.peg.4622.
- H+ + Phosphatidylserine (12-methyl-tetradecanoyl, anteiso-C15) → CO2 + Phosphatidylethanolamine (12-methyl-tetradecanoyl, anteiso-C15) in the cytoplasm. anteisopentadecanoyl-phosphatidylserine decarboxylase (EC 4.1.1.65), encoded by g.1703.peg.1078 or g.1703.peg.1565 or g.1703.peg.1173.
- fa12coa,Anteiso-C17:0 CoA Anteisoheptadecanoyl-CoA + Glycerol 3-phosphate → 1-anteisoheptadecanoyl-sn-glycerol 3-phosphate (14-methyl-hexadecanoyl, anteiso-C17) + CoA in the cytoplasm. anteisoheptadecanoyl-glycerol-3-phosphate O-acyltransferase (EC 2.3.1.15), encoded by g.1703.peg.2660 or g.1703.peg.2051 or (g.1703.peg.3265 and g.1703.peg.2520).
- 1-anteisoheptadecanoyl-sn-glycerol 3-phosphate (14-methyl-hexadecanoyl, anteiso-C17) + fa12coa,Anteiso-C17:0 CoA Anteisoheptadecanoyl-CoA → CoA + 1,2-dianteisoheptadecanoyl-sn-glycerol 3-phosphate (14-methyl-hexadecanoyl, anteiso-C17) in the cytoplasm. anteisoheptadecanoyl-1-acylglycerol-3-phosphate O-acyltransferase (EC 2.3.1.51), encoded by g.1703.peg.141 or g.1703.peg.2065 or g.1703.peg.2163.
- CTP + H+ + 1,2-dianteisoheptadecanoyl-sn-glycerol 3-phosphate (14-methyl-hexadecanoyl, anteiso-C17) → CDP-1,2-dianteisoheptadecanoylglycerol (14-methyl-hexadecanoyl, anteiso-C17) + Diphosphate in the cytoplasm. anteisoheptadecanoyl-phosphatidate cytidylyltransferase (EC 2.7.7.41), encoded by g.1703.peg.2512 or g.1703.peg.84 or g.1703.peg.2940.
- CDP-1,2-dianteisoheptadecanoylglycerol (14-methyl-hexadecanoyl, anteiso-C17) + Glycerol 3-phosphate → CMP + H+ + Phosphatidylglycerophosphate (14-methyl-hexadecanoyl, anteiso-C17) in the cytoplasm. anteisoheptadecanoyl-CDPdiacylglycerolsn-glycerol-3-phosphate 3-phosphatidyltransferase (EC 2.7.8.5), encoded by g.1703.peg.4001 or g.1703.peg.883.